One subsystem of EMBL GEMs Helicobacter cetorum MIT 99 5656, a genome-scale metabolic model of Helicobacter cetorum MIT 99 5656: 9 reactions and 8 genes.
The model file names no subsystems; reactions are grouped by the subsystem or pathway that their identifiers have in BiGG, VMH, KEGG or MetaCyc, so a group may be only a fragment of its pathway.

- D-Glucose 6-phosphate + NADP+ ⇌ 6-phospho-D-glucono-1,5-lactone + H+ + NADPH in the cytosol. Glucose 6-phosphate dehydrogenase (EC 1.1.1.49), encoded by WP_014660132.1.
- 6-phospho-D-glucono-1,5-lactone + H2O → 6-Phospho-D-gluconate + H+ in the cytosol. 6-phosphogluconolactonase (EC 3.1.1.31), encoded by WP_014660133.1.
- 6-Phospho-D-gluconate → 2-Dehydro-3-deoxy-D-gluconate 6-phosphate + H2O in the cytosol. 6-phosphogluconate dehydratase (EC 4.2.1.12), encoded by WP_014660131.1.
- 2-Dehydro-3-deoxy-D-gluconate 6-phosphate → Glyceraldehyde 3-phosphate + Pyruvate in the cytosol. 2-dehydro-3-deoxy-phosphogluconate aldolase (EC 4.1.2.55), encoded by WP_014660130.1.
- Glyceraldehyde 3-phosphate + Sedoheptulose 7-phosphate ⇌ D-Erythrose 4-phosphate + D-Fructose 6-phosphate in the cytosol. Transaldolase (EC 2.2.1.2), encoded by WP_014659404.1.
- D-Erythrose 4-phosphate + D-Xylulose 5-phosphate ⇌ D-Fructose 6-phosphate + Glyceraldehyde 3-phosphate in the cytosol. Transketolase (EC 2.2.1.1), encoded by WP_014659776.1.
- Alpha-D-Ribose 5-phosphate + D-Xylulose 5-phosphate ⇌ Glyceraldehyde 3-phosphate + Sedoheptulose 7-phosphate in the cytosol. Transketolase (EC 2.2.1.1), encoded by WP_014659776.1.
- Alpha-D-Ribose 5-phosphate ⇌ D-Ribulose 5-phosphate in the cytosol. Ribose-5-phosphate isomerase (EC 5.3.1.6), encoded by WP_014658837.1.
- D-Ribulose 5-phosphate ⇌ D-Xylulose 5-phosphate in the cytosol. Ribulose 5-phosphate 3-epimerase (EC 5.1.3.1), encoded by WP_014659452.1.

Genes: WP_014660130.1, WP_014660131.1, WP_014660132.1, WP_014660133.1, WP_014659452.1, WP_014658837.1, WP_014659404.1, WP_014659776.1

Subsystem: Pentose phosphate pathway